L-histidine biosynthesis in Halomonas stenophila

Class: Amino-acid biosynthesis. Proteins placed by automatic annotation (unreviewed entries).

Sub-pathway: L-histidine from 5-phospho-alpha-D-ribose 1-diphosphate
Step 1 of 9: ATP phosphoribosyltransferase (EC 2.4.2.17). Genes: hisG (FHR97_002413, A0A7W5EU99)
  1-(5-phospho-beta-D-ribosyl)-ATP + diphosphate = 5-phospho-alpha-D-ribose 1-diphosphate + ATP [RHEA:18473]
Step 2 of 9: phosphoribosyl-ATP diphosphatase (EC 3.6.1.31). Genes: hisE (FHR97_000875, A0A7W5ESV9)
  1-(5-phospho-beta-D-ribosyl)-ATP + H2O = 1-(5-phospho-beta-D-ribosyl)-5'-AMP + diphosphate + H(+) [RHEA:22828]
Step 3 of 9: phosphoribosyl-AMP cyclohydrolase (EC 3.5.4.19); phosphoribosyl-ATP diphosphatase (EC 3.6.1.31). Genes: hisI (FHR97_000716, A0A7W5HJX6)
  1-(5-phospho-beta-D-ribosyl)-5'-AMP + H2O = 1-(5-phospho-beta-D-ribosyl)-5-[(5-phospho-beta-D-ribosylamino)methylideneamino]imidazole-4-carboxamide [RHEA:20049]
  1-(5-phospho-beta-D-ribosyl)-ATP + H2O = 1-(5-phospho-beta-D-ribosyl)-5'-AMP + diphosphate + H(+) [RHEA:22828]
Step 4 of 9: 1-(5-phosphoribosyl)-5-[(5-phosphoribosylamino)methylideneamino]imidazole-4-carboxamide isomerase (EC 5.3.1.16). Genes: hisA (FHR97_002541, A0A7W5EV78)
  1-(5-phospho-beta-D-ribosyl)-5-[(5-phospho-beta-D-ribosylamino)methylideneamino]imidazole-4-carboxamide = 5-[(5-phospho-1-deoxy-D-ribulos-1-ylimino)methylamino]-1-(5-phospho-beta-D-ribosyl)imidazole-4-carboxamide [RHEA:15469]
Step 5 of 9: imidazole glycerol-phosphate synthase (EC 4.3.2.10). Genes: hisF (FHR97_002540, A0A7W5EUM7)
  5-[(5-phospho-1-deoxy-D-ribulos-1-ylimino)methylamino]-1-(5-phospho-beta-D-ribosyl)imidazole-4-carboxamide + L-glutamine = D-erythro-1-(imidazol-4-yl)glycerol 3-phosphate + 5-amino-1-(5-phospho-beta-D-ribosyl)imidazole-4-carboxamide + L-glutamate + H(+) [RHEA:24793]
Step 5 of 9: imidazole glycerol-phosphate synthase (EC 4.3.2.10); glutaminase (EC 3.5.1.2). Genes: hisH (FHR97_002542, A0A7W5EUK5)
  5-[(5-phospho-1-deoxy-D-ribulos-1-ylimino)methylamino]-1-(5-phospho-beta-D-ribosyl)imidazole-4-carboxamide + L-glutamine = D-erythro-1-(imidazol-4-yl)glycerol 3-phosphate + 5-amino-1-(5-phospho-beta-D-ribosyl)imidazole-4-carboxamide + L-glutamate + H(+) [RHEA:24793]
  L-glutamine + H2O = L-glutamate + NH4(+) [RHEA:15889]
Step 6 of 9: imidazoleglycerol-phosphate dehydratase (EC 4.2.1.19). Genes: hisB (FHR97_002543, A0A7W5HLX6)
  D-erythro-1-(imidazol-4-yl)glycerol 3-phosphate = 3-(imidazol-4-yl)-2-oxopropyl phosphate + H2O [RHEA:11040]
Step 7 of 9: histidinol-phosphate transaminase (EC 2.6.1.9). Genes: hisC (FHR97_002531, A0A7W5HLL9)
  L-histidinol phosphate + 2-oxoglutarate = 3-(imidazol-4-yl)-2-oxopropyl phosphate + L-glutamate [RHEA:23744]
Step 9 of 9: histidinol dehydrogenase (EC 1.1.1.23). Genes: hisD (FHR97_002414, A0A7W5EU84)
  L-histidinol + 2 NAD(+) + H2O = L-histidine + 2 NADH + 3 H(+) [RHEA:20641]

Not placed at a step:
Other members. Genes: hisZ (FHR97_001867, A0A7W5EUH5)
